Organism: Brassica napus
Source: MapMan bin assignment (PLAZA 5.0)

Genes assigned to this bin (2):
- A10p28040
- C09p68240

MapMan bin: Cellular respiration > oxidative phosphorylation > alternative NAD(P)H dehydrogenase activities > type-II NAD(P)H dehydrogenase activities > NAD(P)H dehydrogenase (NDC)
Identifier: 2.4.2.1.3
Parent bin: Cellular respiration > oxidative phosphorylation > alternative NAD(P)H dehydrogenase activities > type-II NAD(P)H dehydrogenase activities
